FAD biosynthesis in Marinomonas alcarazii

Class: Cofactor biosynthesis. Proteins placed by automatic annotation (unreviewed entries).

Sub-pathway: FAD from FMN
Step 1 of 1: FAD synthase (EC 2.7.7.2); riboflavin kinase (EC 2.7.1.26). Genes: DFP75_11374 (A0A318USP5)
  FMN + ATP + H(+) = FAD + diphosphate [RHEA:17237]
  riboflavin + ATP = FMN + ADP + H(+) [RHEA:14357]
